RNA processing
Davidia involucrata, MapMan bin assignment (PLAZA 5.0)

Identifier: 16
Child terms with annotated genes: RNA processing > RNA 5'-end capping (7); RNA processing > messenger ribonucleoparticle (mRNP) export (50); RNA processing > organelle machinery (183); RNA processing > pre-mRNA splicing (204); RNA processing > RNA 3'-end processing (58); RNA processing > RNA surveillance (87); RNA processing > RNA modification (114); RNA processing > ribonuclease activities (27); RNA processing > RNA chaperone activities (9); RNA processing > mRNA sequestration (38); RNA processing > mRNA silencing (37)

RNA processing > RNA 5'-end capping (7):
- Dinv22327
- Dinv35515
- Dinv19587
- Dinv37085
- Dinv20853
- Dinv32948
- Dinv21367

RNA processing > messenger ribonucleoparticle (mRNP) export (50):
Dinv04315, Dinv06218, Dinv06245, Dinv08307, Dinv09155, Dinv11043, Dinv11233, Dinv11756, Dinv13491, Dinv14386, Dinv14436, Dinv15203, Dinv15519, Dinv15952, Dinv16573, Dinv16767, Dinv18244, Dinv19035, Dinv19652, Dinv20162, Dinv23932, Dinv25989, Dinv28150, Dinv28203, Dinv30149,
Dinv30587, Dinv31389, Dinv31434, Dinv32869, Dinv33505, Dinv35625, Dinv35685, Dinv35897, Dinv35952, Dinv35953, Dinv36544, Dinv36760, Dinv37195, Dinv37238, Dinv37360, Dinv37526, Dinv38109, Dinv38353, Dinv38826, Dinv39307, Dinv40546, Dinv40902, Dinv41530, Dinv42341, Dinv44457

RNA processing > organelle machinery (183):
Dinv13648, Dinv04045, Dinv09447, Dinv37292, Dinv35762, Dinv38176, Dinv31523, Dinv08538, Dinv30239, Dinv30384, Dinv15783, Dinv13064, Dinv20152, Dinv09485, Dinv22323, Dinv38048, Dinv15095, Dinv30741, Dinv14945, Dinv33995, Dinv28221, Dinv30964, Dinv40302, Dinv24923, Dinv43096,
Dinv43627, Dinv07298, Dinv23396, Dinv24534, Dinv22679, Dinv31000, Dinv24478, Dinv05937, Dinv11158, Dinv23594, Dinv43001, Dinv04144, Dinv18349, Dinv33883, Dinv33468, Dinv44743, Dinv12126, Dinv42153, Dinv30512, Dinv34658, Dinv23618, Dinv13788, Dinv22779, Dinv43701, Dinv27614,
Dinv30918, Dinv07740, Dinv27935, Dinv30620, Dinv05535, Dinv32006, Dinv42389, Dinv21193, Dinv38704, Dinv19555, Dinv13460, Dinv32569, Dinv14974, Dinv35320, Dinv07113, Dinv14567, Dinv41357, Dinv29256, Dinv09634, Dinv16542, Dinv34752, Dinv02833, Dinv30177, Dinv14133, Dinv33675,
Dinv27191, Dinv14182, Dinv11349, Dinv15457, Dinv18959, Dinv28907, Dinv03959, Dinv37420, Dinv15900, Dinv42325, Dinv38503, Dinv24944, Dinv22331, Dinv09213, Dinv04873, Dinv22499, Dinv29915, Dinv31103, Dinv44719, Dinv14025, Dinv28281, Dinv33956, Dinv37026, Dinv04133, Dinv18077,
Dinv17626, Dinv33429, Dinv24633, Dinv32349, Dinv41652, Dinv19981, Dinv36531, Dinv41751, Dinv22007, Dinv30917, Dinv28931, Dinv20703, Dinv29510, Dinv02034, Dinv28967, Dinv28502, Dinv13458, Dinv32027, Dinv41516, Dinv19687, Dinv02037, Dinv33958, Dinv41812, Dinv39345, Dinv07737,
Dinv05011, Dinv43528, Dinv24309, Dinv13070, Dinv35019, Dinv15359, Dinv37165, Dinv42121, Dinv11129, Dinv44346, Dinv14998, Dinv06778, Dinv19888, Dinv10199, Dinv12350, Dinv09723, Dinv30753, Dinv44704, Dinv41558, Dinv15897, Dinv20612, Dinv22182, Dinv00797, Dinv14452, Dinv01012,
Dinv34942, Dinv40160, Dinv24285, Dinv10861, Dinv01853, Dinv33289, Dinv32409, Dinv17057, Dinv28661, Dinv28213, Dinv26610, Dinv27397, Dinv21315, Dinv36748, Dinv35708, Dinv15174, Dinv41707, Dinv05299, Dinv22189, Dinv29276, Dinv12024, Dinv33414, Dinv25043, Dinv12660, Dinv44540,
Dinv26904, Dinv24821, Dinv27201, Dinv34808, Dinv30552, Dinv31490, Dinv17415, Dinv16380

RNA processing > pre-mRNA splicing (204):
Dinv00535 Dinv00921 Dinv03098 Dinv03782 Dinv03784 Dinv03899 Dinv04119 Dinv04482 Dinv04668 Dinv04696 Dinv04697 Dinv04786 Dinv05509 Dinv05529 Dinv05754 Dinv05796 Dinv05869 Dinv06045 Dinv06439 Dinv06557 Dinv06577 Dinv07060 Dinv07402 Dinv07403 Dinv07528
Dinv07539 Dinv09372 Dinv09440 Dinv09443 Dinv09449 Dinv09538 Dinv09682 Dinv09932 Dinv09936 Dinv10125 Dinv10283 Dinv10292 Dinv11245 Dinv11258 Dinv11293 Dinv11297 Dinv11515 Dinv11724 Dinv11825 Dinv12052 Dinv12446 Dinv13450 Dinv13547 Dinv13692 Dinv14472
Dinv15114 Dinv15274 Dinv15307 Dinv15952 Dinv16087 Dinv16397 Dinv17404 Dinv17621 Dinv18088 Dinv18244 Dinv18304 Dinv18320 Dinv18449 Dinv18466 Dinv18848 Dinv19096 Dinv19219 Dinv19698 Dinv19707 Dinv19822 Dinv20414 Dinv20604 Dinv20611 Dinv21107 Dinv21235
Dinv21264 Dinv21655 Dinv22023 Dinv22408 Dinv22688 Dinv23083 Dinv23341 Dinv23663 Dinv23897 Dinv23904 Dinv23905 Dinv24425 Dinv24804 Dinv24830 Dinv24860 Dinv24864 Dinv24871 Dinv24875 Dinv25182 Dinv25843 Dinv25856 Dinv25952 Dinv26814 Dinv26816 Dinv26824
Dinv27008 Dinv27061 Dinv27109 Dinv28272 Dinv28330 Dinv28487 Dinv28577 Dinv28655 Dinv28703 Dinv29084 Dinv29247 Dinv29420 Dinv29628 Dinv29634 Dinv29679 Dinv29761 Dinv29806 Dinv30149 Dinv30299 Dinv30385 Dinv30587 Dinv30609 Dinv30610 Dinv30681 Dinv30820
Dinv31238 Dinv31258 Dinv31273 Dinv31388 Dinv31391 Dinv31402 Dinv31656 Dinv31700 Dinv31947 Dinv32045 Dinv32190 Dinv32321 Dinv32425 Dinv32531 Dinv32613 Dinv32643 Dinv32947 Dinv33052 Dinv33054 Dinv33061 Dinv33137 Dinv33198 Dinv33215 Dinv34061 Dinv34231
Dinv34624 Dinv34625 Dinv34672 Dinv35359 Dinv35379 Dinv35544 Dinv35673 Dinv35815 Dinv36250 Dinv36322 Dinv36363 Dinv36532 Dinv36552 Dinv36700 Dinv36843 Dinv37118 Dinv37182 Dinv37228 Dinv37340 Dinv37467 Dinv37477 Dinv37803 Dinv37851 Dinv37918 Dinv38109
Dinv38126 Dinv38542 Dinv38618 Dinv38794 Dinv38858 Dinv39964 Dinv39972 Dinv40333 Dinv40337 Dinv40533 Dinv40656 Dinv40899 Dinv41090 Dinv41659 Dinv41822 Dinv41857 Dinv41881 Dinv42412 Dinv42765 Dinv43338 Dinv43460 Dinv43759 Dinv43872 Dinv44015 Dinv44218
Dinv44240 Dinv44702 Dinv44899 Dinv44932

RNA processing > RNA 3'-end processing (58):
- Dinv10329
- Dinv09076
- Dinv12171
- Dinv42884
- Dinv43216
- Dinv37971
- Dinv04542
- Dinv28107
- Dinv20967
- Dinv06304
- Dinv09075
- Dinv44896
- Dinv39163
- Dinv34525
- Dinv13217
- Dinv35208
- Dinv23114
- Dinv44261
- Dinv00935
- Dinv08843
- Dinv40855
- Dinv09015
- Dinv22761
- Dinv36591
- Dinv23115
- Dinv22934
- Dinv12170
- Dinv11030
- Dinv06512
- Dinv21255
- Dinv04263
- Dinv32032
- Dinv15926
- Dinv01850
- Dinv04916
- Dinv30431
- Dinv42351
- Dinv28421
- Dinv32456
- Dinv19829
- Dinv21888
- Dinv22021
- Dinv07025
- Dinv17525
- Dinv43787
- Dinv16432
- Dinv17810
- Dinv17823
- Dinv15680
- Dinv14758
- Dinv21254
- Dinv27934
- Dinv20029
- Dinv41398
- Dinv09252
- Dinv09276
- Dinv21651
- Dinv05065

RNA processing > RNA surveillance (87):
Dinv39602 Dinv06849 Dinv36800 Dinv02015 Dinv37006 Dinv12482 Dinv35704 Dinv27896 Dinv10340 Dinv05430 Dinv32813 Dinv24054 Dinv10376 Dinv32970 Dinv31109 Dinv26740 Dinv44771 Dinv04442 Dinv37245 Dinv43788 Dinv33448 Dinv06565 Dinv29629 Dinv04441 Dinv22820
Dinv14260 Dinv32863 Dinv31741 Dinv06354 Dinv43889 Dinv12607 Dinv36441 Dinv06003 Dinv11574 Dinv28888 Dinv21699 Dinv31323 Dinv17597 Dinv25060 Dinv02900 Dinv04310 Dinv22125 Dinv21284 Dinv14587 Dinv18279 Dinv40201 Dinv32458 Dinv34860 Dinv05806 Dinv30994
Dinv31829 Dinv32814 Dinv31723 Dinv26473 Dinv26619 Dinv40896 Dinv37244 Dinv42515 Dinv27266 Dinv25152 Dinv28598 Dinv24006 Dinv31369 Dinv11816 Dinv04380 Dinv39713 Dinv29182 Dinv06828 Dinv33922 Dinv19622 Dinv32724 Dinv33921 Dinv30321 Dinv10719 Dinv21164
Dinv14699 Dinv20169 Dinv28311 Dinv44111 Dinv17080 Dinv38596 Dinv26286 Dinv16522 Dinv16364 Dinv32549 Dinv08936 Dinv11442

RNA processing > RNA modification (114):
Dinv02850, Dinv03649, Dinv04004, Dinv05316, Dinv06510, Dinv06535, Dinv07263, Dinv07265, Dinv07482, Dinv07483, Dinv07638, Dinv08360, Dinv09346, Dinv11204, Dinv11262, Dinv12007, Dinv12097, Dinv12098, Dinv12344, Dinv12436, Dinv12483, Dinv12612, Dinv12625, Dinv13059, Dinv13221,
Dinv13485, Dinv13548, Dinv13659, Dinv13660, Dinv13869, Dinv14559, Dinv15338, Dinv15619, Dinv15766, Dinv16652, Dinv17816, Dinv19415, Dinv19467, Dinv19469, Dinv19592, Dinv20033, Dinv20317, Dinv20618, Dinv22054, Dinv22152, Dinv22743, Dinv23185, Dinv23446, Dinv24234, Dinv24284,
Dinv25135, Dinv25724, Dinv25964, Dinv26493, Dinv26852, Dinv26994, Dinv28407, Dinv28707, Dinv28783, Dinv29265, Dinv29501, Dinv29540, Dinv30022, Dinv30362, Dinv30881, Dinv31358, Dinv31767, Dinv31836, Dinv31889, Dinv31908, Dinv31911, Dinv32413, Dinv32752, Dinv32753, Dinv32755,
Dinv32968, Dinv33158, Dinv33336, Dinv33626, Dinv33748, Dinv33762, Dinv33857, Dinv34151, Dinv34152, Dinv34153, Dinv34775, Dinv34783, Dinv34912, Dinv34984, Dinv34986, Dinv35088, Dinv35345, Dinv36213, Dinv36547, Dinv36989, Dinv37073, Dinv37091, Dinv37942, Dinv38555, Dinv39509,
Dinv39573, Dinv39604, Dinv40081, Dinv40789, Dinv41018, Dinv41177, Dinv41291, Dinv41576, Dinv41744, Dinv43691, Dinv43747, Dinv43791, Dinv44405, Dinv44727

RNA processing > ribonuclease activities (27):
Dinv38262, Dinv10117, Dinv08367, Dinv38945, Dinv41055, Dinv35712, Dinv19924, Dinv38001, Dinv37509, Dinv12080, Dinv39552, Dinv10116, Dinv02433, Dinv17279, Dinv25884, Dinv42571, Dinv27588, Dinv31885, Dinv36652, Dinv38672, Dinv09822, Dinv19217, Dinv04665, Dinv24228, Dinv05856,
Dinv37257, Dinv19444

RNA processing > RNA chaperone activities (9):
Dinv41961, Dinv40094, Dinv14229, Dinv37325, Dinv04947, Dinv41792, Dinv30257, Dinv33640, Dinv27355

RNA processing > mRNA sequestration (38):
- Dinv06875
- Dinv36723
- Dinv10615
- Dinv16872
- Dinv04807
- Dinv33833
- Dinv29801
- Dinv19160
- Dinv17425
- Dinv20410
- Dinv27115
- Dinv09355
- Dinv18004
- Dinv43444
- Dinv22179
- Dinv25534
- Dinv34062
- Dinv04525
- Dinv23243
- Dinv03103
- Dinv36260
- Dinv37847
- Dinv42417
- Dinv01669
- Dinv34551
- Dinv22269
- Dinv28650
- Dinv23411
- Dinv12641
- Dinv13697
- Dinv22771
- Dinv16398
- Dinv13881
- Dinv42278
- Dinv18071
- Dinv04524
- Dinv27951
- Dinv34937

RNA processing > mRNA silencing (37):
Dinv04274, Dinv13017, Dinv44582, Dinv26046, Dinv16826, Dinv28892, Dinv42604, Dinv23308, Dinv25107, Dinv16252, Dinv26859, Dinv44867, Dinv34264, Dinv30147, Dinv36870, Dinv28467, Dinv02325, Dinv22285, Dinv11058, Dinv37932, Dinv43200, Dinv30397, Dinv42127, Dinv35851, Dinv05571,
Dinv40732, Dinv16824, Dinv05234, Dinv14051, Dinv44034, Dinv35191, Dinv28083, Dinv43736, Dinv37377, Dinv32401, Dinv42901, Dinv41555
